Prephenate biosynthesis in Fusarium verticillioides 7600

Class: Metabolic intermediate biosynthesis. Proteins placed by automatic annotation (unreviewed entries).

Sub-pathway: prephenate from chorismate
Step 1 of 1: chorismate mutase (EC 5.4.99.5). Genes: FVEG_15416 (W7LSV9)
  chorismate = prephenate [RHEA:13897]
